Gut microbiome atlas model msp_0746: Thiamine metabolism
Organism: unclassified Prevotella (metagenomic species pangenome msp_0746)
9 reactions.
The model file names no subsystems; reactions are grouped by the subsystem or pathway that their identifiers have in BiGG, VMH, KEGG or MetaCyc, so a group may be only a fragment of its pathway.

1. ATP:4-amino-5-hydroxymethyl-2-methylpyrimidine 5-phosphotransferase, EC 2.7.1.49
   ATP + Toxopyrimidine → ADP + 4-Amino-5-phosphomethyl-2-methylpyrimidine  (cytosol)

2. ATP:4-amino-2-methyl-5-phosphomethylpyrimidine phosphotransferase, EC 2.7.4.7
   ATP + 4-Amino-5-phosphomethyl-2-methylpyrimidine ⇌ ADP + 4-Amino-2-methyl-5-diphosphomethylpyrimidine  (cytosol)

3. 2-Methyl-4-amino-5-hydroxymethylpyrimidine-diphosphate:4-methyl-5-, EC 2.5.1.3
   H+ + 4-Methyl-5--2-phosphoethyl-thiazole + 4-Amino-2-methyl-5-diphosphomethylpyrimidine ⇌ PPi + Thiamine phosphate  (cytosol)

4. ATP:thiamin-phosphate phosphotransferase, EC 2.7.4.16
   ATP + Thiamine phosphate ⇌ ADP + TPP  (cytosol)

5. Thiamin diphosphate phosphohydrolase, EC 3.6.1.15
   H2O + TPP → Phosphate + H+ + Thiamine phosphate  (cytosol)

6. thiamin phosphatase, extracellular, EC 3.1.3.-, 3.1.3.2
   H2O + Thiamine phosphate → Phosphate + H+ + Thiamin  (cytosol)

7. ATP:thiamine phosphotransferase, EC 2.7.1.89
   ATP + Thiamin → ADP + Thiamine phosphate  (cytosol)

8. 1-Deoxy-D-xylulose-5-phosphate pyruvate-lyase (carboxylating), EC 2.2.1.7
   Pyruvate + H+ + Glyceraldehyde3-phosphate → CO2 + 1-deoxy-D-xylulose5-phosphate  (cytosol)

9. L-cysteine:[ThiI] sulfurtransferase, EC 2.8.1.7
   L-Cysteine + C15811 ⇌ L-Alanine + C15812  (cytosol)